PpGpp biosynthesis in Clostridium cylindrosporum DSM 605

Class: Purine metabolism. Proteins placed by automatic annotation (unreviewed entries).

Sub-pathway: ppGpp from GTP
Step 1 of 2: GTP diphosphokinase (EC 2.7.6.5). Genes: relA (CLCY_2c00330, A0A0J8DAE2)
  GTP + ATP = guanosine 3'-diphosphate 5'-triphosphate + AMP [RHEA:22088]

Not placed at a step:
Other members. Genes: CLCY_6c00410 (A0A0J8DAT7), CLCY_6c00280 (A0A0J8DBD9)
